One subsystem of AGORA2 Acidaminococcus fermentans DSM 20731, a genome-scale metabolic model of Acidaminococcus fermentans DSM 20731, version 2.01: 3 reactions.

- cholesterol [extracellular space] ⇌ cholesterol [periplasm]. cholesterol diffusion extracellular to periplasm, no gene assigned.
- Orotate [extracellular space] ⇌ Orotate [periplasm]. Orotate diffusion extracellular to periplasm, no gene assigned.
- Pyridoxal 5-phosphate [extracellular space] ⇌ Pyridoxal 5-phosphate [periplasm]. Pyridoxal 5-phosphate diffusion extracellular to periplasm, no gene assigned.

Subsystem: Transport, extracellular